Nutrient uptake
Petunia axillaris, MapMan bin assignment (PLAZA 5.0)

Identifier: 25
Child terms with annotated genes: Nutrient uptake > nitrogen assimilation (59); Nutrient uptake > sulfur assimilation (13); Nutrient uptake > phosphorus assimilation (39); Nutrient uptake > metal homeostasis (92)

Nutrient uptake > nitrogen assimilation (59):
Peaxi162Scf00801g00310, Peaxi162Scf01159g00004, Peaxi162Scf00115g00028, Peaxi162Scf01039g00010, Peaxi162Scf01159g00002, Peaxi162Scf01350g00126, Peaxi162Scf00916g00007, Peaxi162Scf00391g00319, Peaxi162Scf00076g00532, Peaxi162Scf00115g00006, Peaxi162Scf00116g00313, Peaxi162Scf00916g00111, Peaxi162Scf00311g00312, Peaxi162Scf00102g01137, Peaxi162Scf00089g01241, Peaxi162Scf00115g00047, Peaxi162Scf00016g01734, Peaxi162Scf00231g00332, Peaxi162Scf00380g00618, Peaxi162Scf00167g01019, Peaxi162Scf00115g00014, Peaxi162Scf00029g00238, Peaxi162Scf00916g00008, Peaxi162Scf00073g00181, Peaxi162Scf50378g00001,
Peaxi162Scf00515g10013, Peaxi162Scf00076g01042, Peaxi162Scf00801g00210, Peaxi162Scf00080g00095, Peaxi162Scf00009g00521, Peaxi162Scf00523g00015, Peaxi162Scf00087g00133, Peaxi162Scf00089g01210, Peaxi162Scf00595g00426, Peaxi162Scf00039g00199, Peaxi162Scf00003g01630, Peaxi162Scf00067g00121, Peaxi162Scf00550g00052, Peaxi162Scf00469g00531, Peaxi162Scf00476g00632, Peaxi162Scf00115g00038, Peaxi162Scf01174g00118, Peaxi162Scf00476g00046, Peaxi162Scf00074g00543, Peaxi162Scf00003g00482, Peaxi162Scf00029g00215, Peaxi162Scf00475g00517, Peaxi162Scf00562g00216, Peaxi162Scf00304g00091, Peaxi162Scf00102g00119,
Peaxi162Scf00268g00911, Peaxi162Scf00115g00029, Peaxi162Scf00102g00189, Peaxi162Scf01424g00014, Peaxi162Scf00685g00082, Peaxi162Scf00002g00108, Peaxi162Scf00685g00066, Peaxi162Scf00095g00720, Peaxi162Scf00936g00012

Nutrient uptake > sulfur assimilation (13):
Peaxi162Scf00004g02625, Peaxi162Scf00147g00511, Peaxi162Scf00249g00719, Peaxi162Scf00306g00611, Peaxi162Scf00331g01129, Peaxi162Scf00420g00552, Peaxi162Scf00449g00313, Peaxi162Scf00463g00014, Peaxi162Scf00467g00610, Peaxi162Scf00548g00648, Peaxi162Scf00640g00042, Peaxi162Scf00758g00214, Peaxi162Scf01327g00121

Nutrient uptake > phosphorus assimilation (39):
Peaxi162Scf00047g00522, Peaxi162Scf00156g00915, Peaxi162Scf00409g00416, Peaxi162Scf00829g00066, Peaxi162Scf00415g00079, Peaxi162Scf01269g00014, Peaxi162Scf00680g00638, Peaxi162Scf00661g00035, Peaxi162Scf01296g00019, Peaxi162Scf00198g00043, Peaxi162Scf00062g00136, Peaxi162Scf00018g00203, Peaxi162Scf00006g00443, Peaxi162Scf00829g00053, Peaxi162Scf00629g00116, Peaxi162Scf00652g00422, Peaxi162Scf00073g01422, Peaxi162Scf00855g00210, Peaxi162Scf00829g00031, Peaxi162Scf00373g00096, Peaxi162Scf00321g00008, Peaxi162Scf00001g00481, Peaxi162Scf00602g00111, Peaxi162Scf00718g00031, Peaxi162Scf00599g00052,
Peaxi162Scf00944g00034, Peaxi162Scf00776g00324, Peaxi162Scf00006g00446, Peaxi162Scf00523g00634, Peaxi162Scf00210g00018, Peaxi162Scf00803g00014, Peaxi162Scf00409g00422, Peaxi162Scf00222g00337, Peaxi162Scf00166g01045, Peaxi162Scf00276g00615, Peaxi162Scf00618g00532, Peaxi162Scf00166g01051, Peaxi162Scf00362g00057, Peaxi162Scf00006g00445

Nutrient uptake > metal homeostasis (92):
Peaxi162Scf00096g00126, Peaxi162Scf00486g00012, Peaxi162Scf00065g01127, Peaxi162Scf00015g01215, Peaxi162Scf00818g00527, Peaxi162Scf01149g00318, Peaxi162Scf00274g00834, Peaxi162Scf00173g00820, Peaxi162Scf00284g00521, Peaxi162Scf00174g00814, Peaxi162Scf01633g00011, Peaxi162Scf00273g00008, Peaxi162Scf00078g01232, Peaxi162Scf00772g00076, Peaxi162Scf00683g00026, Peaxi162Scf00064g00823, Peaxi162Scf00194g00817, Peaxi162Scf00173g00824, Peaxi162Scf00337g00715, Peaxi162Scf00420g00646, Peaxi162Scf00875g00113, Peaxi162Scf00173g00074, Peaxi162Scf00618g00750, Peaxi162Scf00216g00012, Peaxi162Scf00100g00019,
Peaxi162Scf00194g00728, Peaxi162Scf00362g00447, Peaxi162Scf00089g01433, Peaxi162Scf00953g00001, Peaxi162Scf00216g00001, Peaxi162Scf00684g00019, Peaxi162Scf00542g00622, Peaxi162Scf00062g02315, Peaxi162Scf00216g00008, Peaxi162Scf00021g00312, Peaxi162Scf00074g00232, Peaxi162Scf00009g10337, Peaxi162Scf00015g10126, Peaxi162Scf00490g00018, Peaxi162Scf00939g00120, Peaxi162Scf00772g00048, Peaxi162Scf00007g01347, Peaxi162Scf00363g00612, Peaxi162Scf00299g00345, Peaxi162Scf00961g00117, Peaxi162Scf00712g00029, Peaxi162Scf00740g00421, Peaxi162Scf01089g00028, Peaxi162Scf00818g00526, Peaxi162Scf00095g00001,
Peaxi162Scf00071g00030, Peaxi162Scf00344g01720, Peaxi162Scf00062g02213, Peaxi162Scf00016g02324, Peaxi162Scf00585g00115, Peaxi162Scf00818g00528, Peaxi162Scf00753g00119, Peaxi162Scf00216g00116, Peaxi162Scf00264g00861, Peaxi162Scf00978g00426, Peaxi162Scf00559g00019, Peaxi162Scf00173g01010, Peaxi162Scf01042g00028, Peaxi162Scf00585g00014, Peaxi162Scf00185g00038, Peaxi162Scf00001g00045, Peaxi162Scf00100g00110, Peaxi162Scf00765g00012, Peaxi162Scf00064g00822, Peaxi162Scf00271g00025, Peaxi162Scf00530g00031, Peaxi162Scf00772g00049, Peaxi162Scf00939g00006, Peaxi162Scf00364g00057, Peaxi162Scf00132g00819,
Peaxi162Scf00362g01043, Peaxi162Scf00444g00018, Peaxi162Scf41243g00006, Peaxi162Scf00664g00032, Peaxi162Scf00194g00818, Peaxi162Scf00271g00059, Peaxi162Scf00082g01311, Peaxi162Scf00673g00042, Peaxi162Scf00457g00054, Peaxi162Scf00078g00546, Peaxi162Scf00444g00130, Peaxi162Scf00750g00013, Peaxi162Scf00818g00530, Peaxi162Scf00020g01031, Peaxi162Scf00021g00527, Peaxi162Scf00216g00121, Peaxi162Scf00179g00097
